Pathway: Aminobenzoate degradation - Sulfurisphaera ohwakuensis
KEGG pathway soh00627
Organism: Sulfurisphaera ohwakuensis (Prokaryotes > Archaea > Thermoproteota > Sulfurisphaera)
Genes are placed on KEGG's reference pathway by orthology. The organism may not use every step.
Class: Metabolism > Xenobiotics biodegradation and metabolism

## Reactions
* Benzoyl phosphate => Benzoate. Benzoyl phosphate + H2O <=> Benzoate + Orthophosphate (R01421, EC 3.6.1.7). Catalysed by acylphosphatase: D1869_07175.
* Phenol => 4-Hydroxybenzoate. 4-Hydroxybenzoate <=> Phenol + CO2 (R01238, EC 4.1.1.61). Catalysed by flavin prenyltransferase: D1869_01515.
* Crotonoyl-CoA => (S)-3-Hydroxybutanoyl-CoA. (S)-3-Hydroxybutanoyl-CoA <=> Crotonoyl-CoA + H2O (R03026, EC 4.2.1.17). Catalysed by enoyl-CoA hydratase: D1869_13235.
